Migut.I00005 targets
Mimulus guttatus, PlantRegMap

Method: promoter motif matches that lie in conserved elements or pass the FunTFBS conservation filter

Targets with a functional binding site (FunTFBS) (112):
Migut.A00313, Migut.A01001, Migut.B00039, Migut.B00273, Migut.B00318, Migut.B01068, Migut.B01778, Migut.C00008, Migut.C00476, Migut.C00498, Migut.C00568, Migut.C01085, Migut.C01105, Migut.C01114, Migut.C01150, Migut.D00079, Migut.D00094, Migut.D00705, Migut.D00772, Migut.D00775, Migut.D00776, Migut.D00790, Migut.D00912, Migut.D01118, Migut.D01207,
Migut.D01228, Migut.D01478, Migut.D01806, Migut.E00141, Migut.E00182, Migut.E00311, Migut.E00330, Migut.E00666, Migut.E00809, Migut.E00858, Migut.E01174, Migut.E01334, Migut.E01394, Migut.E01576, Migut.E01777, Migut.F01016, Migut.F01085, Migut.F01523, Migut.F01645, Migut.F01978, Migut.G00111, Migut.G00180, Migut.G00216, Migut.G01258, Migut.H00514,
Migut.H00637, Migut.H00748, Migut.H01037, Migut.H01112, Migut.H01187, Migut.H01470, Migut.H01750, Migut.H02158, Migut.H02274, Migut.H02559, Migut.I00072, Migut.I00372, Migut.I00528, Migut.I00539, Migut.I00690, Migut.I00902, Migut.I00924, Migut.I01005, Migut.J00102, Migut.J00228, Migut.J00297, Migut.J00532, Migut.J00747, Migut.J00991, Migut.J01105,
Migut.J01773, Migut.K00551, Migut.K01331, Migut.L00031, Migut.L00047, Migut.L00158, Migut.L00593, Migut.L01037, Migut.L01155, Migut.L01268, Migut.L01368, Migut.M00182, Migut.M01140, Migut.M01175, Migut.M01323, Migut.M01335, Migut.M01336, Migut.M01383, Migut.M01385, Migut.M01540, Migut.M01714, Migut.M01785, Migut.M01849, Migut.M01954, Migut.N00718,
Migut.N00925, Migut.N01269, Migut.N01391, Migut.N02065, Migut.N02132, Migut.N02238, Migut.N02475, Migut.N02543, Migut.N02643, Migut.N02656, Migut.N02827, Migut.O00121

Targets with a motif in a conserved element (359):
Migut.L01994, Migut.H01072, Migut.D02357, Migut.N02537, Migut.B00534, Migut.H02206, Migut.M00147, Migut.M00374, Migut.K00558, Migut.E01279, Migut.F01614, Migut.B00159, Migut.L01785, Migut.M01577, Migut.K00491, Migut.L01999, Migut.I01053, Migut.N02783, Migut.G00442, Migut.N01740, Migut.H00326, Migut.F00779, Migut.D01403, Migut.L00477, Migut.F00230,
Migut.E01665, Migut.F01529, Migut.D01301, Migut.N02434, Migut.J00618, Migut.D01345, Migut.C00533, Migut.F01597, Migut.D02231, Migut.N02737, Migut.F00140, Migut.K00775, Migut.H01634, Migut.D02525, Migut.D00344, Migut.H01445, Migut.J00774, Migut.H02214, Migut.N02611, Migut.O00095, Migut.C01062, Migut.A00333, Migut.M01017, Migut.J00113, Migut.A00207,
Migut.K01087, Migut.E01512, Migut.I00302, Migut.G00128, Migut.H02164, Migut.L00302, Migut.L02001, Migut.K00139, Migut.N02144, Migut.K00008, Migut.G01235, Migut.D00466, Migut.N01528, Migut.B00637, Migut.H01999, Migut.I00552, Migut.J01658, Migut.H02166, Migut.J00402, Migut.F00857, Migut.J00960, Migut.J00480, Migut.J01815, Migut.E01529, Migut.E01744,
Migut.L01697, Migut.H02213, Migut.L01467, Migut.D01336, Migut.N03297, Migut.H02494, Migut.J00058, Migut.D01733, Migut.N01241, Migut.H01752, Migut.E00883, Migut.K00242, Migut.N02191, Migut.J01629, Migut.M01570, Migut.B00115, Migut.D01358, Migut.E00105, Migut.F01788, Migut.F00234, Migut.D00477, Migut.D00020, Migut.D01255, Migut.D00836, Migut.N03197,
Migut.E00761, Migut.O00606, Migut.B01768, Migut.N00538, Migut.N03170, Migut.C01334, Migut.N01170, Migut.E01074, Migut.F02127, Migut.I01105, Migut.E00838, Migut.H01023, Migut.J01315, Migut.H00921, Migut.F00895, Migut.N00039, Migut.B00368, Migut.G00075, Migut.K00829, Migut.M01727, Migut.N02394, Migut.I00137, Migut.L01542, Migut.F00688, Migut.N01456,
Migut.G00015, Migut.L01855, Migut.M00666, Migut.I00891, Migut.H01819, Migut.D00786, Migut.D00627, Migut.L01989, Migut.F01508, Migut.H02212, Migut.D00925, Migut.H00754, Migut.G00104, Migut.B01850, Migut.L01982, Migut.C00264, Migut.J00411, Migut.D02478, Migut.L00347, Migut.H00323, Migut.M00737, Migut.M01417, Migut.F01913, Migut.J00172, Migut.A00223,
Migut.L01850, Migut.D01247, Migut.F00373, Migut.H00733, Migut.M01567, Migut.N02496, Migut.E00169, Migut.N01402, Migut.H01737, Migut.H02137, Migut.E01099, Migut.N02648, Migut.K00256, Migut.N02636, Migut.A00071, Migut.D01387, Migut.E01262, Migut.I00112, Migut.M00385, Migut.F01832, Migut.O00024, Migut.N01097, Migut.G00369, Migut.C00735, Migut.D01382,
Migut.N01814, Migut.I00121, Migut.J00002, Migut.A00195, Migut.C00447, Migut.N02924, Migut.M00707, Migut.H01435, Migut.F01471, Migut.A00973, Migut.C00272, Migut.K01158, Migut.L01307, Migut.F01470, Migut.L01947, Migut.K00975, Migut.G01015, Migut.K01505, Migut.C00539, Migut.F01159, Migut.K01320, Migut.D01145, Migut.L01523, Migut.D01404, Migut.K00495,
Migut.G00080, Migut.D00239, Migut.D02156, Migut.F01228, Migut.H00773, Migut.N03037, Migut.A01208, Migut.B00461, Migut.B01067, Migut.B00196, Migut.D01354, Migut.I00640, Migut.L01748, Migut.L01653, Migut.D01402, Migut.L00357, Migut.N02978, Migut.G00813, Migut.L01325, Migut.N00937, Migut.F00119, Migut.J01846, Migut.L00596, Migut.C01368, Migut.N01118,
Migut.D00442, Migut.I00908, Migut.B00728, Migut.K01048, Migut.B00680, Migut.K00174, Migut.O00320, Migut.D01326, Migut.L00462, Migut.G01105, Migut.D01362, Migut.E00358, Migut.N03208, Migut.M00086, Migut.G00105, Migut.F00245, Migut.N02478, Migut.F02023, Migut.J01102, Migut.H00828, Migut.L01110, Migut.K01289, Migut.L00770, Migut.A00083, Migut.N02243,
Migut.D02034, Migut.N03228, Migut.B00876, Migut.E00063, Migut.K00862, Migut.D00583, Migut.J00017, Migut.J00338, Migut.D01369, Migut.N02389, Migut.D00328, Migut.J00016, Migut.L00161, Migut.D01300, Migut.K01460, Migut.F01988, Migut.I01032, Migut.G00572, Migut.B01599, Migut.J00367, Migut.B00738, Migut.E01236, Migut.A00027, Migut.N01407, Migut.F01472,
Migut.G00408, Migut.I00017, Migut.B00217, Migut.L01113, Migut.J00659, Migut.H00784, Migut.B00103, Migut.B01242, Migut.J00034, Migut.J00803, Migut.H01321, Migut.D01258, Migut.C00255, Migut.E01147, Migut.L01938, Migut.D00070, Migut.E00922, Migut.L00853, Migut.J00569, Migut.D02202, Migut.D00396, Migut.F01400, Migut.D02540, Migut.D02253, Migut.I00027,
Migut.N02568, Migut.E01207, Migut.E01735, Migut.N02764, Migut.O00089, Migut.N02660, Migut.B00909, Migut.C01191, Migut.D01673, Migut.N00268, Migut.H01990, Migut.J00119, Migut.J00905, Migut.K01118, Migut.H00441, Migut.H01301, Migut.K00621, Migut.F00423, Migut.H01024, Migut.D00114, Migut.F01989, Migut.F00429, Migut.N01317, Migut.H01424, Migut.M00861,
Migut.B00370, Migut.N02329, Migut.K00086, Migut.J00952, Migut.H02148, Migut.N02524, Migut.J00457, Migut.J00515, Migut.B00984, Migut.D00607, Migut.N00733, Migut.H01202, Migut.L01986, Migut.J01786, Migut.H00722, Migut.F01183, Migut.L01908, Migut.K00055, Migut.G01282, Migut.A00084, Migut.N00278, Migut.N02088, Migut.N02921, Migut.L01134, Migut.H02547,
Migut.D00004, Migut.N01589, Migut.H00710, Migut.D01408, Migut.L01839, Migut.E00813, Migut.C00484, Migut.C00227, Migut.M00856
